# Sphingolipid metabolism - Vibrio mimicus
KEGG pathway vmi00600
Organism: Vibrio mimicus (Prokaryotes > Bacteria > other Gammaproteobacteria > Vibrio)
Projected from a reference pathway through KEGG orthologs, so not all of it need apply to this organism.
Class: Metabolism > Lipid metabolism

## Reactions
* Digalactosylceramide => Galactosylceramide. Digalactosylceramide + H2O <=> Galactosylceramide + D-Galactose (R04019, EC 3.2.1.22). Catalysed by alpha-galactosidase: AL543_17740.
* Lactosylceramide => Glucosylceramide. Lactosylceramide + H2O <=> Glucosylceramide + D-Galactose (R03355, EC 3.2.1.23). Catalysed by beta-galactosidase: lacZ (AL543_06490).
* Gangliotriaosylceramide-II3 sulfate => Lactosylceramide sulfate. Gangliotriaosylceramide-II3 sulfate + H2O <=> Lactosylceramide sulfate + N-Acetyl-D-galactosamine (R12963, EC 3.2.1.52). Catalysed by hexosaminidase: AL543_03615, AL543_11315, AL543_12175, AL543_20420.
* Globoside => alpha-D-Galactosyl-(1->4)-beta-D-galactosyl-(1->4)-beta-D-glucosyl-(1<->1)-ceramide. alpha-D-Galactosyl-(1->4)-beta-D-galactosyl-(1->4)-beta-D-glucosyl-(1<->1)-ceramide + N-Acetyl-D-galactosamine <=> Globoside + H2O (R04184, EC 3.2.1.52). Catalysed by hexosaminidase: AL543_03615, AL543_11315, AL543_12175, AL543_20420.
* alpha-D-Galactosyl-(1->4)-beta-D-galactosyl-(1->4)-beta-D-glucosyl-(1<->1)-ceramide => Lactosylceramide. alpha-D-Galactosyl-(1->4)-beta-D-galactosyl-(1->4)-beta-D-glucosyl-(1<->1)-ceramide + H2O <=> D-Galactose + Lactosylceramide (R03618, EC 3.2.1.22). Catalysed by alpha-galactosidase: AL543_17740.
* N-Acetyl-D-galactosaminyl-(N-acetylneuraminyl)-D-galactosyl-D-glucosylceramide => GM3. N-Acetyl-D-galactosaminyl-(N-acetylneuraminyl)-D-galactosyl-D-glucosylceramide + H2O <=> GM3 + N-Acetyl-D-galactosamine (R04586, EC 3.2.1.52). Catalysed by hexosaminidase: AL543_03615, AL543_11315, AL543_12175, AL543_20420.
* GA2 => Lactosylceramide. GA2 + H2O <=> Lactosylceramide + N-Acetyl-D-galactosamine (R03492, EC 3.2.1.52). Catalysed by hexosaminidase: AL543_03615, AL543_11315, AL543_12175, AL543_20420.
